Adenosylcobalamin biosynthesis in Hydrogenophilus thermoluteolus

Class: Cofactor biosynthesis. Proteins placed by automatic annotation (unreviewed entries).

Sub-pathway: cob(II)yrinate a,c-diamide from sirohydrochlorin (anaerobic route)
Step 6 of 10: cobalt-precorrin-5B (C(1))-methyltransferase (EC 2.1.1.195). Genes: cbiD (HPTL_1952, A0A2Z6E092)
  Co-precorrin-5B + S-adenosyl-L-methionine = Co-precorrin-6A + S-adenosyl-L-homocysteine [RHEA:26285]

Sub-pathway: adenosylcobalamin from cob(II)yrinate a,c-diamide
Step 2 of 7: corrinoid adenosyltransferase (EC 2.5.1.17). Genes: HPTL_0699 (A0A2Z6DWZ6)
  2 cob(II)yrinate a,c diamide + reduced [electron-transfer flavoprotein] + 2 ATP = 2 adenosylcob(III)yrinate a,c-diamide + 2 triphosphate + oxidized [electron-transfer flavoprotein] + 3 H(+) [RHEA:11528]
  2 cob(II)alamin + reduced [electron-transfer flavoprotein] + 2 ATP = 2 adenosylcob(III)alamin + 2 triphosphate + oxidized [electron-transfer flavoprotein] + 3 H(+) [RHEA:28671]
Step 2 of 7: corrinoid adenosyltransferase (EC 2.5.1.17). Genes: HPTL_1939 (A0A2Z6E0B5)
  2 cob(II)alamin + reduced [electron-transfer flavoprotein] + 2 ATP = 2 adenosylcob(III)alamin + 2 triphosphate + oxidized [electron-transfer flavoprotein] + 3 H(+) [RHEA:28671]
  2 cob(II)yrinate a,c diamide + reduced [electron-transfer flavoprotein] + 2 ATP = 2 adenosylcob(III)yrinate a,c-diamide + 2 triphosphate + oxidized [electron-transfer flavoprotein] + 3 H(+) [RHEA:11528]
Step 5 of 7: adenosylcobinamide-phosphate guanylyltransferase (EC 2.7.7.62); adenosylcobinamide kinase (EC 2.7.1.156). Genes: HPTL_1959 (A0A2Z6E0D6)
  adenosylcob(III)inamide phosphate + GTP + H(+) = adenosylcob(III)inamide-GDP + diphosphate [RHEA:22712]
  adenosylcob(III)inamide + GTP = adenosylcob(III)inamide phosphate + GDP + H(+) [RHEA:15765]
  adenosylcob(III)inamide + ATP = adenosylcob(III)inamide phosphate + ADP + H(+) [RHEA:15769]
Step 7 of 7: adenosylcobinamide-GDP ribazoletransferase (EC 2.7.8.26). Genes: cobS (HPTL_1961, A0A2Z6E0Z9)
  alpha-ribazole 5'-phosphate + adenosylcob(III)inamide-GDP = adenosylcob(III)alamin 5'-phosphate + GMP + H(+) [RHEA:23560]
  alpha-ribazole + adenosylcob(III)inamide-GDP = adenosylcob(III)alamin + GMP + H(+) [RHEA:16049]

Not placed at a step:
Other members. Genes: cobD (HPTL_1888, A0A2Z6E008), HPTL_1953 (A0A2Z6E097), HPTL_1949 (A0A2Z6E0C5), HPTL_1954 (A0A2Z6E0Q8), cobJ (HPTL_1956, A0A2Z6E0V2), cobQ (HPTL_1886, A0A2Z6E0X9), HPTL_1951 (A0A2Z6E0Z1)
